L-tryptophan biosynthesis in Deinococcus grandis

Class: Amino-acid biosynthesis. Proteins placed by automatic annotation (unreviewed entries).

Sub-pathway: L-tryptophan from chorismate
Step 1 of 5: anthranilate synthase (EC 4.1.3.27). Genes: trpE (DEIGR_100897, A0A100HK14)
  chorismate + L-glutamine = anthranilate + pyruvate + L-glutamate + H(+) [RHEA:21732]
Step 2 of 5: anthranilate phosphoribosyltransferase (EC 2.4.2.18). Genes: trpD (DEIGR_100900, A0A100HHP6)
  N-(5-phospho-beta-D-ribosyl)anthranilate + diphosphate = 5-phospho-alpha-D-ribose 1-diphosphate + anthranilate [RHEA:11768]
Step 3 of 5: phosphoribosylanthranilate isomerase (EC 5.3.1.24). Genes: trpF (DEIGR_100121, A0A100HGD8)
  N-(5-phospho-beta-D-ribosyl)anthranilate = 1-(2-carboxyphenylamino)-1-deoxy-D-ribulose 5-phosphate [RHEA:21540]
Step 4 of 5: indole-3-glycerol-phosphate synthase (EC 4.1.1.48). Genes: DEIGR_101415 (A0A100HIH6)
  1-(2-carboxyphenylamino)-1-deoxy-D-ribulose 5-phosphate + H(+) = (1S,2R)-1-C-(indol-3-yl)glycerol 3-phosphate + CO2 + H2O [RHEA:23476]
Step 5 of 5: tryptophan synthase (EC 4.2.1.20). Genes: trpA (DEIGR_101658, A0A117DNH0), trpB (DEIGR_101657, A0A124BRM0)
  (1S,2R)-1-C-(indol-3-yl)glycerol 3-phosphate + L-serine = D-glyceraldehyde 3-phosphate + L-tryptophan + H2O [RHEA:10532]
